Purine biosynthesis in Candidatus Gromoviella agglomerans Sp8-1

Genome GCF_021065005.1 (Alphaproteobacteria); 1 of 20 orthologous groups present.

- PurC, Phosphoribosylaminoimidazole-succinocarboxamide (SAICAR) synthase (COG0152; EC 6.3.2.6): Gromo_RS01725 (WP_231158746.1, 249 aa)
Not found in this genome: PurF (COG0034), PurD (COG0151), PurN (COG0299), PurT (COG0027), PurU (COG0788), PurL1 (COG0046), PurL2 (COG0047), PurS (COG1828), PurM (COG0150), PurK (COG0026), PurE (COG0041), PurB (COG0015), PurH (COG0138), PurP (COG1759), PurO (COG3363), PurA (COG0104), GuaB (COG0516), GuaA1 (COG0518), GuaA2 (COG0519)
